Acetoin degradation in Geomonas limicola

Class: Ketone degradation. Proteins placed by automatic annotation (unreviewed entries).

Other members. Genes: GMLC_41060 (A0A6V8NFG0)
